Riboflavin/FAD biosynthesis in Calditerrivibrio nitroreducens DSM 19672

Genome GCF_000183405.1 (Deferribacterota); 7 of 12 orthologous groups present.

- ribA, GTP cyclohydrolase II (COG0807; EC 3.5.4.25): CALNI_RS08370 (WP_013451776.1, 409 aa)
- RibD1, Diaminohydroxyphosphoribosylaminopyrimidine deaminase (COG0117; EC 3.5.4.26): CALNI_RS08380 (WP_013451778.1, 385 aa)
- RibD2, 5-amino-6-(5-phosphoribosylamino)uracil reductase (COG1985; EC 1.1.1.193): CALNI_RS08380 (WP_013451778.1, 385 aa)
- RibB, 3,4-dihydroxy-2-butanone 4-phosphate synthase (COG0108; EC 4.1.99.12): CALNI_RS08370 (WP_013451776.1, 409 aa)
- RibE, 6,7-dimethyl-8-ribityllumazine synthase (COG0054; EC 2.5.1.78): CALNI_RS08365 (WP_013451775.1, 157 aa)
- RibC, Riboflavin synthase (COG0307; EC 2.5.1.9): CALNI_RS08375 (WP_013451777.1, 211 aa)
- RibF1, FAD synthase (COG0196; EC 2.7.7.2): CALNI_RS02375 (WP_013450603.1, 307 aa)
Not found in this genome: gch3 (COG2429), ArfB (COG1402), RibCA (COG1731), RifK (COG1339), RibL (COG0615)
